AGORA2 Lachnospiraceae nov ERR2221266: genome-scale metabolic model of Lachnospiraceae nov ERR2221266 (version 2.01)
AGORA2 reconstructs the metabolism of human-associated microbes: drafts from KBase/ModelSEED refined with the DEMETER pipeline (Heinken et al. 2023, PMID 36658342).

The model has 946 reactions, 903 metabolites and 557 genes. Metabolites by compartment: cytoplasm 802, extracellular 101.
Reactions are grouped by the subsystem they have in other AGORA2 strains.

Subsystems (reactions, genes):
- Glycerophospholipid metabolism: 165, 23
- Exchange/demand reaction: 110, 114
- Transport, extracellular: 106, 72
- Fatty acid synthesis: 98, 11
- Cell wall biosynthesis: 37, 22
- Nucleotide interconversion: 34, 20
- Valine, leucine, and isoleucine metabolism: 23, 12
- Glycolysis/gluconeogenesis: 23, 26
- Folate metabolism: 19, 12
- Pyruvate metabolism: 18, 21
- Peptide metabolism: 18, 2
- Pentose phosphate pathway: 15, 20
- Methionine and cysteine metabolism: 14, 14
- NAD metabolism: 14, 7
- Terpenoid backbone biosynthesis: 14, 11
- Starch and sucrose metabolism: 12, 9
- Ubiquinone and other terpenoid-quinone biosynthesis: 12, 0
- Pyrimidine synthesis: 12, 17
- Arginine and proline metabolism: 11, 11
- Purine synthesis: 11, 9
- Glycine, serine, alanine, and threonine metabolism: 11, 12
- CoA synthesis: 10, 7
- Aminosugar metabolism: 10, 12
- Histidine metabolism: 10, 11
- Phenylalanine metabolism: 10, 11
- Tryptophan metabolism: 9, 8
- Fatty acid oxidation: 9, 5
- Vitamin B6 metabolism: 7, 6
- Purine catabolism: 7, 4
- Vitamin B12 metabolism: 6, 1
- Alanine and aspartate metabolism: 6, 7
- Thiamine metabolism: 6, 9
- Urea cycle: 5, 4
- Pyrimidine catabolism: 5, 4
- Citric acid cycle: 5, 6
- Galactose metabolism: 5, 5
- Glutamate metabolism: 5, 8
- Lysine metabolism: 4, 3
- Propanoate metabolism: 4, 6
- Butanoate metabolism: 4, 4
- Nucleotide salvage pathway: 4, 3
- Respiration: 4, 6
- Cholesterol metabolism: 4, 4
- Unassigned: 4, 5
- Fructose and mannose metabolism: 3, 3
- Vitamin B2 metabolism: 3, 4
- Glyoxylate and dicarboxylate metabolism: 3, 5
- Tyrosine metabolism: 3, 5
- Glutathione metabolism: 2, 2
- Beta-alanine metabolism: 1, 1
- Biotin metabolism: 1, 3
- Benzoate degradation: 1, 2
- Heme synthesis: 1, 1
- tRNA Charging: 1, 1
- Tetrahydrobiopterin metabolism: 1, 2
- Oxidative phosphorylation: 1, 1
- Pentose and glucuronate interconversions: 1, 1
- Nucleotide sugar metabolism: 1, 1
- ROS detoxification: 1, 2
- Sulfur metabolism: 1, 1
- Reactions with no subsystem: 1, 0